EMBL GEMs Bacillus acidiproducens DSM 23148: Glycolysis
Organism: Bacillus acidiproducens DSM 23148
3 reactions and 2 genes.
The model file names no subsystems; reactions are grouped by the subsystem or pathway that their identifiers have in BiGG, VMH, KEGG or MetaCyc, so a group may be only a fragment of its pathway.

1. Dehydrogluconokinase (2DHGLCK), EC 2.7.1.13
   ATP + 2 H+ + 2-Dehydro-D-gluconate -> ADP + 6-Phospho-2-dehydro-D-gluconate  (cytosol)
   Genes: WP_018662026.1

2. Phosphogluconate 2 dehydrogenase (PGLCNDH), EC 1.1.1.43
   NADPH + 6-Phospho-2-dehydro-D-gluconate <-> 6-Phospho-D-gluconate + 2 H+ + NADP+  (cytosol)
   Genes: WP_018661623.1

3. GADktpp, EC 1.1.99.3
   FAD [cytosol] + D-Gluconate [periplasm] <-> FADH2 [cytosol] + 2-Dehydro-D-gluconate [periplasm]

Genes: WP_018662026.1, WP_018661623.1